Predicted complex FRMPD2-PKN2-SMS-TYMS
Organism: Homo sapiens
Complex Portal accession: CPX-22716

Components:
1. TYMS (Thymidylate synthase, UniProt P04818)
2. SMS (Spermine synthase, UniProt P52788)
3. PKN2 (Serine/threonine-protein kinase N2, UniProt Q16513)
4. FRMPD2 (FERM and PDZ domain-containing protein 2, UniProt Q68DX3)

hu.MAP: huMAP3_02498.1
Evidence: machine learning method evidence used in automatic assertion (ECO:0008004)